Urea degradation in Micromonospora echinospora

Class: Nitrogen metabolism. Proteins placed by automatic annotation (unreviewed entries).

Sub-pathway: CO(2) and NH(3) from urea (urease route)
Step 1 of 1: urease (EC 3.5.1.5). Genes: ureB (GA0070618_5361, A0A1C4ZJB5), ureC (GA0070618_5360, A0A1C4ZJL5), ureA (GA0070618_5362, A0A1C4ZJT5)
  urea + 2 H2O + H(+) = hydrogencarbonate + 2 NH4(+) [RHEA:20557]
